MapMan bin: Protein translocation
Species: Citrus clementina
Database: MapMan bin assignment (PLAZA 5.0)
Identifier: 23
Child terms with annotated genes: Protein translocation > chloroplast (48); Protein translocation > mitochondrion (28); Protein translocation > endoplasmic reticulum (20); Protein translocation > peroxisome (17); Protein translocation > nucleus (55); Protein translocation > plasmodesmata intercellular trafficking (2)

Protein translocation > chloroplast (48):
- LOC18055238 (protein LHCP TRANSLOCATION DEFECT)
- LOC18045776 (malate dehydrogenase, chloroplastic)
- LOC18038822 (protein TIC 56, chloroplastic)
- LOC18047504 (preprotein translocase subunit SCY2, chloroplastic)
- LOC18034485 (signal recognition particle 43 kDa protein, chloroplastic)
- LOC18039478 (probable inactive ATP-dependent zinc metalloprotease FTSHI 3, chloroplastic)
- LOC18041500 (protein translocase subunit SECA2, chloroplastic)
- LOC18044561 (ALBINO3-like protein 1, chloroplastic)
- LOC18031202 (short-chain dehydrogenase TIC 32, chloroplastic)
- LOC18033027 (short-chain dehydrogenase TIC 32, chloroplastic)
- LOC18040397 (sec-independent protein translocase protein TATA, chloroplastic)
- LOC18054234 (protein TIC 55, chloroplastic)
- LOC18035082 (protein TOC75-3, chloroplastic)
- LOC18054626 (preprotein translocase subunit SCY1, chloroplastic)
- LOC18053469 (sec-independent protein translocase protein TATC, chloroplastic)
- LOC18033088 (preprotein translocase subunit SECE1)
- LOC18031598 (ATP-dependent zinc metalloprotease FTSH 12, chloroplastic)
- LOC18040154 (protein TIC 20-I, chloroplastic)
- LOC18037220 (E3 ubiquitin-protein ligase KEG)
- LOC18035141 (uncharacterized LOC18035141)
- LOC18032020 (sec-independent protein translocase protein TATB, chloroplastic)
- LOC18041934 (protein TIC 22, chloroplastic)
- LOC18053817 (nucleoid-associated protein At2g24020, chloroplastic)
- LOC18049811 (protein translocase subunit SecA, chloroplastic)
- LOC18037820 (chaperone protein dnaJ 8, chloroplastic)
- LOC18035394 (inner membrane protein PPF-1, chloroplastic)
- LOC18052796 (protein TIC 20-IV, chloroplastic)
- LOC18031308 (short-chain dehydrogenase TIC 32, chloroplastic)
- LOC18031528 (protein TIC 22-like, chloroplastic)
- LOC18049656 (cell division protein FtsY homolog, chloroplastic)
- LOC18054196 (uncharacterized LOC18054196)
- LOC18038255 (protein TIC 40, chloroplastic)
- LOC18042400 (probable inactive ATP-dependent zinc metalloprotease FTSHI 4, chloroplastic)
- LOC18033969 (protein TIC 100)
- LOC18055064 (uncharacterized LOC18055064)
- LOC18038250 (signal recognition particle 54 kDa protein, chloroplastic)
- LOC18055798 (translocase of chloroplast 90, chloroplastic)
- LOC18048611 (translocase of chloroplast 159, chloroplastic)
- LOC18056059 (outer envelope protein 64, chloroplastic)
- LOC18035429 (translocase of chloroplast 132, chloroplastic)
- LOC18046981 (translocase of chloroplast 33, chloroplastic)
- LOC18054233 (protein TIC 55, chloroplastic)
- LOC18038933 (translocase of chloroplast 34, chloroplastic)
- LOC18032687 (translocase of chloroplast 159, chloroplastic)
- LOC18036077 (probable inactive ATP-dependent zinc metalloprotease FTSHI 2, chloroplastic)
- LOC18033756 (protein TIC 62, chloroplastic)
- LOC18039788 (ankyrin repeat domain-containing protein 2B)
- LOC18041040 (protein TIC110, chloroplastic)

Protein translocation > mitochondrion (28):
- LOC18045991 (mitochondrial inner membrane protein OXA1)
- LOC18042791 (mitochondrial import receptor subunit TOM7-1)
- LOC18035413 (mitochondrial import inner membrane translocase subunit TIM9)
- LOC18043391 (mitochondrial import inner membrane translocase subunit TIM14-1)
- LOC18053005 (mitochondrial import receptor subunit TOM20)
- LOC18044551 (mitochondrial import inner membrane translocase subunit PAM16 like 2)
- LOC18055060 (mitochondrial import inner membrane translocase subunit TIM17-2)
- LOC18044222 (mitochondrial import receptor subunit TOM40-1)
- LOC18048393 (mitochondrial import receptor subunit TOM5 homolog)
- LOC18055128 (mitochondrial import inner membrane translocase subunit TIM50)
- LOC18045217 (uncharacterized LOC18045217)
- LOC18056046 (mitochondrial outer membrane import complex protein METAXIN)
- LOC18055981 (mitochondrial import inner membrane translocase subunit TIM17-2)
- LOC18046771 (mitochondrial import inner membrane translocase subunit TIM44-2)
- LOC18035503 (mitochondrial import inner membrane translocase subunit TIM10)
- LOC18037479 (mitochondrial import inner membrane translocase subunit TIM23-2)
- LOC18049876 (mitochondrial import inner membrane translocase subunit PAM16 like 2)
- LOC18042231 (mitochondrial import inner membrane translocase subunit TIM23-3)
- LOC18037913 (outer envelope pore protein 16-3, chloroplastic/mitochondrial)
- LOC18034189 (mitochondrial import inner membrane translocase subunit TIM22-4)
- LOC18043232 (mitochondrial import receptor subunit TOM20)
- LOC18044988 (mitochondrial import inner membrane translocase subunit TIM8)
- LOC18031924 (mitochondrial import receptor subunit TOM9-2)
- LOC18046265 (mitochondrial import receptor subunit TOM7-1)
- LOC18047348 (mitochondrial import inner membrane translocase subunit Tim13)
- LOC18035574 (mitochondrial import receptor subunit TOM6 homolog)
- LOC18039262 (mitochondrial import inner membrane translocase subunit TIM14-2)
- LOC18048661 (probable mitochondrial import inner membrane translocase subunit TIM21)

Protein translocation > endoplasmic reticulum (20):
LOC18035706, LOC18035213, LOC18042912, LOC18031379, LOC18053228, LOC18043355, LOC18036505, LOC18044343, LOC18045724, LOC18031194, LOC18049973, LOC18046531, LOC18044139, LOC18045860, LOC18052999, LOC18052325, LOC18043763, LOC18053820, LOC18050794, LOC18048893

Protein translocation > peroxisome (17):
Ciclev10023945m.g, LOC18036891, LOC18037493, LOC18047308, LOC18047370, LOC18047378, LOC18047978, LOC18049046, LOC18049975, LOC18051233, LOC18051901, LOC18052523, LOC18053166, LOC18054806, LOC18055321, LOC18055937, LOC18056139

Protein translocation > nucleus (55):
LOC18043849, LOC18051531, LOC18031751, LOC18039856, LOC18051911, LOC18055016, LOC18049855, LOC18048288, LOC18032974, LOC18033755, LOC18043620, LOC18031862, LOC18049477, LOC18049452, LOC18039668, LOC18053783, LOC18053732, LOC18034350, LOC18055166, LOC18039690, LOC18042740, LOC18052034, LOC18048196, LOC18038326, LOC18050222,
LOC18040474, LOC18035926, LOC18035974, LOC18047469, LOC18053293, LOC18036617, LOC18052363, LOC18054940, LOC18052478, LOC18047541, LOC18048420, LOC18036058, LOC18034311, LOC18051535, LOC18042728, LOC18046864, LOC18047331, LOC18043877, LOC18036205, LOC18031443, LOC18036355, LOC18044676, LOC18037184, LOC18054830, LOC18050271,
LOC18035911, LOC18044532, LOC18047801, Ciclev10018026m.g, LOC18049743

Protein translocation > plasmodesmata intercellular trafficking (2):
LOC18037298 LOC18048373
